Organism: Solanum lycopersicum
Source: MapMan bin assignment (PLAZA 5.0)

Genes assigned to this bin (2):
- LOC101261180 (SUPPRESSOR OF GAMMA RESPONSE 1)
- LOC101265920 (SUPPRESSOR OF GAMMA RESPONSE 1)

MapMan bin: DNA damage response > DNA damage sensing and signalling > DNA damage response regulator (SOG1)
Identifier: 14.1.2
Parent bin: DNA damage response > DNA damage sensing and signalling
